ROS detoxification in Staphylococcus succinus subsp casei DSM 15096
Subsystem of AGORA2 Staphylococcus succinus subsp casei DSM 15096, a genome-scale metabolic model of Staphylococcus succinus subsp casei DSM 15096, version 2.01. It holds 3 reactions and 9 genes.

reaction | equation | compartment | EC | gene rule | PMID
SPODM: Superoxide Dismutase | 2 H+ + 2 superoxide → Hydrogen peroxide + O2 | cytosol | 1.15.1.1 | CD110_RS10895 or CD110_RS10895 | -
THIORDXi: hydrogen peroxide reductase (thioredoxin) | Hydrogen peroxide + Reduced thioredoxin → 2 H2O + Oxidized thioredoxin | cytosol | 1.11.1.7 | CD110_RS07290 or CD110_RS11840 or CD110_RS05645 or CD110_RS13205 or CD110_RS04605 or CD110_RS04625 | -
r0010: Hydrogen-Peroxide:Hydrogen-Peroxide Oxidoreductase Ec:1.11.1.6 | 2 Hydrogen peroxide → 2 H2O + O2 | cytosol | 1.11.1.6 | CD110_RS08690 or CD110_RS07790 | -

Genes: CD110_RS10895, CD110_RS07290, CD110_RS11840, CD110_RS05645, CD110_RS13205, CD110_RS04605, CD110_RS04625, CD110_RS08690, CD110_RS07790